# Glycine, serine and threonine metabolism - Limosilactobacillus reuteri SD2112
KEGG pathway lru00260
Organism: Limosilactobacillus reuteri SD2112 (Prokaryotes > Bacteria > Bacilli > Limosilactobacillus)
Derived from the reference map by orthology, which does not show that the pathway is active here.
Class: Metabolism > Amino acid metabolism

## Threonine biosynthesis, aspartate => homoserine => threonine (module M00018, complete in this genome)
1. L-Aspartate => 4-Phospho-L-aspartate. ATP + L-Aspartate <=> ADP + 4-Phospho-L-aspartate (R00480, EC 2.7.2.4). Catalysed by aspartate kinase: HMPREF0538_21854.
2. 4-Phospho-L-aspartate => L-Aspartate 4-semialdehyde. L-Aspartate 4-semialdehyde + Orthophosphate + NADP+ <=> 4-Phospho-L-aspartate + NADPH + H+ (R02291, EC 1.2.1.11). Catalysed by aspartate-semialdehyde dehydrogenase: asd (HMPREF0538_21861).
3. L-Aspartate 4-semialdehyde <=> L-Homoserine. L-Homoserine + NAD+ <=> L-Aspartate 4-semialdehyde + NADH + H+ (R01773, EC 1.1.1.3). Catalysed by homoserine dehydrogenase: HMPREF0538_21284. Alternatively: L-Homoserine + NADP+ <=> L-Aspartate 4-semialdehyde + NADPH + H+ (R01775, EC 1.1.1.3). Catalysed by homoserine dehydrogenase: HMPREF0538_21284.
4. L-Homoserine => O-Phospho-L-homoserine. ATP + L-Homoserine <=> ADP + O-Phospho-L-homoserine (R01771, EC 2.7.1.39). Catalysed by homoserine kinase: thrB (HMPREF0538_21285).
5. O-Phospho-L-homoserine => L-Threonine. O-Phospho-L-homoserine + H2O <=> L-Threonine + Orthophosphate (R01466, EC 4.2.3.1). Catalysed by threonine synthase: thrC (HMPREF0538_21283).

## Further reactions
* Glycine <=> L-Serine. 5,10-Methylenetetrahydrofolate + Glycine + H2O <=> Tetrahydrofolate + L-Serine (R00945, EC 2.1.2.1). Catalysed by glycine hydroxymethyltransferase: glyA (HMPREF0538_21675).
* L-Serine => Pyruvate. L-Serine <=> Pyruvate + Ammonia (R00220, EC 4.3.1.17). Catalysed by L-serine dehydratase: sdaAA (HMPREF0538_20126), HMPREF0538_20127.
* Dihydrolipoylprotein => Lipoylprotein. Dihydrolipoylprotein + NAD+ <=> Lipoylprotein + NADH + H+ (R03815, EC 1.8.1.4). Catalysed by dihydrolipoyl dehydrogenase: lpdA (HMPREF0538_21877).
* D-Glycerate => 2-Phospho-D-glycerate. D-Glycerate + ATP <=> 2-Phospho-D-glycerate + ADP (R08572, EC 2.7.1.165). Catalysed by glycerate 2-kinase: glxK (HMPREF0538_21864).
* 2-Phospho-D-glycerate <=> 3-Phospho-D-glycerate (R01518, EC 5.4.2.11). Catalysed by 2,3-bisphosphoglycerate-dependent phosphoglycerate mutase: gpmA (HMPREF0538_21299), gpmA (HMPREF0538_21496).

## Modules complete in this genome
* Threonine biosynthesis, aspartate => homoserine => threonine (M00018)
